Reactions with no subsystem in Lachnospiraceae nov ERR2221097
Subsystem of AGORA2 Lachnospiraceae nov ERR2221097, a genome-scale metabolic model of Lachnospiraceae nov ERR2221097, version 2.01. It holds 1 reaction.

reaction | equation | compartment | EC | gene rule | PMID
bio1 | 0.0030965 10-Formyltetrahydrofolate + 0.0030965 2-Demethylmenaquinone 8 + 0.0030965 5-Methyltetrahydrofolate + 0.0030965 acyl carrier protein + 0.025011 Peptidoglycan polymer (n subunits) + 0.0030965 Adenosylcobalamin + 0.42793 L-alanine + 0.0030965 S-Adenosyl-L-methionine + 0.2467 L-arginine + 0.20083 L-asparagine + 0.20083 L-aspartate + 40.1102 ATP + 0.0030965 calcium(2+) + 0.0030965 Chloride + 0.010648 cardiolipin (tetraoctadecanoyl, n-C18:0) + 0.010648 cardiolipin (14-methyl-hexadecanoyl, anteiso-C17) + 0.010648 cardiolipin (15-methyl-hexadecanoyl, iso-C17) + 0.0030965 Coenzyme A + 0.0030965 Co2+ + 0.084104 CTP + 0.0030965 Cu2+ + 0.076147 L-cysteine + 0.019805 dATP + 0.01224 dCTP + 0.01224 dGTP + DNA replication + 0.019805 dTTP + 0.0030965 Flavin adenine dinucleotide oxidized + 0.0030965 Fe2+ + 0.0030965 Fe3+ + 0.21909 L-glutamine + 0.21909 L-glutamate + 0.50987 Glycine + 0.001806 glycerol teichoic acid (n=45), linked, unsubstituted + 0.001806 glycerol teichoic acid (n=45), linked, D-ala substituted + 0.001806 glycerol teichoic acid (n=45), linked, glucose substituted + 0.0030965 Reduced glutathione + 0.13541 GTP + 35.5403 Water + 0.079264 L-histidine + 0.2418 L-isoleucine + 0.0030965 potassium + 0.37539 L-leucine + 0.28544 L-lysine + 0.1278 L-methionine + 0.0030965 magnesium + 0.0030965 Mn2+ + 0.0030965 Menaquinone 8 + 0.0030965 Nicotinamide adenine dinucleotide + 0.0030965 Nicotinamide adenine dinucleotide phosphate + 0.010648 phosphatidylethanolamine (dioctadecanoyl, n-C18:0) + 0.010648 Phosphatidylethanolamine (14-methyl-hexadecanoyl, anteiso-C17) + 0.010648 Phosphatidylethanolamine (15-methyl-hexadecanoyl, iso-C17) + 0.010648 Phosphatidylglycerol (dioctadecanoyl, n-C18:0) + 0.010648 Phosphatidylglycerol (14-methyl-hexadecanoyl, anteiso-C17) + 0.010648 Phosphatidylglycerol (15-methyl-hexadecanoyl, iso-C17) + 0.15452 L-phenylalanine + 0.0030965 Protoheme + 0.18435 L-proline + Protein biosynthesis + 0.0030965 Putrescine + 0.0030965 Pyridoxal 5-phosphate + 0.0030965 Ubiquinone-8 + 0.0030965 Riboflavin + RNA transcription + 0.17946 L-serine + 0.0030965 Siroheme + 0.0030965 sulfate + 0.0030965 Spermidine + 0.001885 minor teichoic acid (acetylgalactosamine glucose phosphate, n=30) + 0.0030965 5,6,7,8-Tetrahydrofolate + 0.0030965 Thiamine diphosphate + 0.21107 L-threonine + 0.047202 L-tryptophan + 0.12068 L-tyrosine + 0.025011 Undecaprenyl diphosphate + 0.090832 UTP + 0.35223 L-valine + 0.0030965 Zinc => 0.025011 Peptidoglycan polymer (n-1 subunits) + 40 ADP + 0.0030965 apoprotein + Produced biomass + 0.0030965 Cobinamide + 0.0030965 5,6-Dimethylbenzimidazole + 40 proton + 39.9969 hydrogenphosphate + 0.48461 Diphosphate | cytoplasm | - | - | -